EMBL GEMs Methyloversatilis thermotolerans 3t: Other Amino Acid Metabolism
Organism: Methyloversatilis thermotolerans 3t
3 reactions and 2 genes.
The model file names no subsystems; reactions are grouped by the subsystem or pathway that their identifiers have in BiGG, VMH, KEGG or MetaCyc, so a group may be only a fragment of its pathway.

1. Amidase, EC 3.5.1.4
   H2O + Acetamide -> Acetate + Ammonium  (cytosol)
   Genes: WP_018412803.1

2. Choline dehydrogenase, EC 1.1.1.1
   Choline + NAD+ -> Betaine aldehyde + H+ + NADH  (cytosol)
   Genes: WP_018412164.1

3. G glutamyltransferase, EC 2.3.2.2
   L-Alanine + Reduced glutathione -> Cys-Gly + 5 L Glutamyl L alanine  (cytosol)

Genes: WP_018412803.1, WP_018412164.1